MapMan bin: RNA processing > pre-mRNA splicing > spliceosome assembly and disassembly > RNA helicase activities > RNA helicase (Prp2)
Species: Prasinoderma coloniale
Database: MapMan bin assignment (PLAZA 5.0)
Identifier: 16.2.7.1.5
Parent bin: RNA processing > pre-mRNA splicing > spliceosome assembly and disassembly > RNA helicase activities

Genes assigned to this bin (1):
- PRCOL_00004994
